Organism: Arabidopsis thaliana
Source: MapMan bin assignment (MapMan store resource 532)

Genes assigned to this bin (1):
- PFI (tubulin folding cofactor E / Pfifferling (PFI))

MapMan bin: Cytoskeleton organisation > actin and tubulin folding > post-CCT Tubulin folding pathway > TFC tubulin folding cofactors > cofactor (TFC-E)
Identifier: 20.3.3.1.5
Parent bin: Cytoskeleton organisation > actin and tubulin folding > post-CCT Tubulin folding pathway > TFC tubulin folding cofactors
